Organism: Zea mays
Source: MaizeCyc Gramene table (computationally predicted pathway/genome database)

Steps:
1. dioxygen + myo-inositol => aldehydo-D-glucuronate + H+ + H2O (EC 1.13.99.1)
   enzyme: Inositol oxygenase, encoded by GBWI-52116
2. D-glucopyranuronate + ATP => α-D-glucuronate 1-phosphate + ADP + H+ (EC 2.7.1.43)
   enzyme: Glucuronokinase, encoded by GBWI-84501
3. H+ + α-D-glucuronate 1-phosphate + UTP <=> UDP-α-D-glucuronate + diphosphate (EC 2.7.7.44)
   enzyme: UTP--hexose-1-phosphate uridylyltransferase, encoded by GBWI-64787, GBWI-62013, GBWI-65754

Genes (5): GBWI-52116, GBWI-84501, GBWI-64787, GBWI-62013, GBWI-65754

The pathway described above is: UDP-D-glucuronate biosynthesis (from myo-inositol)

Identifier: PWY-4841
Synonyms: UDP-D-GlcA biosynthesis; UDP-D-glucuronic acid biosynthesis; inositol oxidation pathway
Pathway class: Cyclitol Degradation; UDP-sugar Biosynthesis
Linked pathways: UDP-α-D-glucuronate -> UDP-D-galacturonate biosynthesis I (from UDP-D-glucuronate) -> UDP-D-xylose and UDP-D-glucuronate biosynthesis
Evidence in the reference record: experimental
References: PMID 14976233, 15660207, 11554483, 5570433

Summary (from the reference record of this pathway):
General Background In plants, a large amount of the cell-wall biomass is derived from the precursor UDP-glucuronate (UDP-GlcA) through the complex interconversion of nucleotide sugars (for review see [PMID 15134748]). UDP-GlcA is converted to a number of other sugars including UDP-galacturonate, UDP-xylose and UDP-arabinose. UDP-GlcA is synthesized in plants via two independent routes. The more predominant route involves the direct oxidation of UDP-glucose by UDP-glucose dehydrogenase (see UDP-α-D-glucose + H2O + 2 NAD+ => UDP-α-D-glucuronate + 2 NADH + 3 H+). A second pathway (this pathway) however has been described in plants and relies on the oxygenation of myo-inositol. Free myo-inositol is synthesized from glucose-6-phosphate, phytate or acquired from exogenous sources. Key Notes on the Enzymes: Within the inositol oxygenase pathway, myo-inositol is converted into free GlcA by myo-inositol oxygenase (MIOX, EC 1.13.99.1). This enzyme is a key committing step in the pathway as it catalyzes the thermodynamically irreversible oxygenative cleavage of myo-inositol to GlcA. The second step of the pathway involves the conversion of GlcA into GlcA 1-phosphate. This reaction is catalyzed by a glucuronokinase in the presence of ATP and Mg2+. This catalytic activity has been reported in several plants (for example, Zea mays, Nicotiana tabacum, and Glycine max ). It was first characterized in more detail only in Phaseolus aureus and Lilium longifolium [PMID 192151, 13661996], but work on the latter enzyme eventually allowed for the identification of a full-length functional glucuronokinase in Arabidopsis thaliana [PMID 19951951]. The last step of the pathway is catalyzed by enzymes with UDP-glucuronate pyrophosphate activity. One enzyme partially purified from barley seedlings was shown to catalyze the conversion of GlcA 1-phosphate into UDP-GlcA [PMID 5570433]. The study of this enzyme suggested that the production of UDP-GlcA from myo-inositol might be the predominant route in young barley seedlings. A second enzyme isolated from pea sprouts was also shown to catalyze this reaction. Interestingly, this enzyme was able to convert a wide range of monosaccharides 1-phosphate to their activated UDP-sugar form. This enzyme was postulated to be involved in the formation of UDP-sugars at the end of salvage pathways in higher plants [PMID 15326166].
